DNA replication in Siminovitchia fortis

Class: Genetic information processing. Proteins placed by automatic annotation (unreviewed entries).

Member: ribonucleoside-diphosphate reductase (EC 1.17.4.1). Genes: D4N35_016935 (A0A443IJD8), D4N35_016945 (A0A443IJF2)
  a 2'-deoxyribonucleoside 5'-diphosphate + [thioredoxin]-disulfide + H2O = a ribonucleoside 5'-diphosphate + [thioredoxin]-dithiol [RHEA:23252]
